Path2Models BMID000000141115: Metabolism of xenobiotics by cytochrome P450
Organism: Brugia malayi
32 reactions and 7 genes.
The model assigns no subsystems; reactions are grouped by the KEGG pathway of their KEGG reaction, so a group may be only a fragment of its pathway. Arrows are two-way because the pipeline did not curate directions.

- H(+) + bromide + S-(Formylmethyl)glutathione <-> glutathione + 2-Bromoacetaldehyde in the intracellular. 2-bromoacetaldehyde:glutathione S-(formylmethyl)transferase (EC 2.5.1.18), encoded by Bma-gst-1 or Bma-gsto-3 or Bm17385 or Bm9963.
- 2 H(+) + 2 bromide + Glutathione episulfonium ion <-> H(+) + glutathione + 1,2-dibromoethane in the intracellular. 1,2-dibromoethane:glutathione ethylenetransferase (episulfonium-forming) (EC 2.5.1.18), encoded by Bma-gst-1 or Bma-gsto-3 or Bm17385 or Bm9963.
- H(+) + Cl(-) + DCVG <-> trichloroethene + glutathione in the intracellular. trichloroethene:glutathione S-(1,2-dichlorovinyl)transferase (EC 2.5.1.18), encoded by Bma-gst-1 or Bma-gsto-3 or Bm17385 or Bm9963.
- Bromobenzene-2,3-oxide + glutathione <-> 2,3-Dihydro-2-S-glutathionyl-3-hydroxy bromobenzene in the intracellular. 2,3-dihydro-2-S-glutathionyl-3-hydroxy bromobenzene glutathione-lyase (epoxide-forming) (EC 2.5.1.18), encoded by Bma-gst-1 or Bma-gsto-3 or Bm17385 or Bm9963.
- H(+) + Cl(-) + 2-(S-Glutathionyl)acetyl chloride <-> glutathione + 1,1-Dichloroethylene epoxide in the intracellular. 1,1-dichloroethylene-epoxide:glutathione S-(chloroepoxyethyl)transferase [2-(S-glutathionyl)acetyl-chloride-forming] (EC 2.5.1.18), encoded by Bma-gst-1 or Bma-gsto-3 or Bm17385 or Bm9963.
- 2,2-Dichloroacetaldehyde + glutathione <-> S-(2,2-Dichloro-1-hydroxy)ethyl glutathione in the intracellular. S-(2,2-dichloro-1-hydroxy)ethyl-glutathione 2,2-dichloroacetaldehyde-lyase (glutathione-forming) (EC 2.5.1.18), encoded by Bma-gst-1 or Bma-gsto-3 or Bm17385 or Bm9963.
- H(+) + Cl(-) + S-(2-Chloroacetyl)glutathione <-> Chloroacetyl chloride + glutathione in the intracellular. chloroacetyl-chloride:glutathione S-chloroacetyltransferase (EC 2.5.1.18), encoded by Bma-gst-1 or Bma-gsto-3 or Bm17385 or Bm9963.
- H(+) + Cl(-) + 2-(S-Glutathionyl)acetyl glutathione <-> glutathione + 2-(S-Glutathionyl)acetyl chloride in the intracellular. 2-(S-glutathionyl)acetyl-chloride:glutathione 2-(S-glutathionyl)acetyltransferase (EC 2.5.1.18), encoded by Bma-gst-1 or Bma-gsto-3 or Bm17385 or Bm9963.
- Bromobenzene-3,4-oxide + glutathione <-> 3,4-Dihydro-3-hydroxy-4-S-glutathionyl bromobenzene in the intracellular. 3,4-dihydro-3-hydroxy-4-S-glutathionyl bromobenzene glutathione-lyase (epoxide-forming) (EC 2.5.1.18), encoded by Bma-gst-1 or Bma-gsto-3 or Bm17385 or Bm9963.
- 1-Nitronaphthalene-7,8-oxide + glutathione <-> 1-Nitro-7-glutathionyl-8-hydroxy-7,8-dihydronaphthalene in the intracellular. 1-nitro-7-glutathionyl-8-hydroxy-7,8-dihydronaphthalene glutathione-lyase (epoxide-forming) (EC 2.5.1.18), encoded by Bma-gst-1 or Bma-gsto-3 or Bm17385 or Bm9963.
- 1-Nitronaphthalene-7,8-oxide + glutathione <-> 1-Nitro-7-hydroxy-8-glutathionyl-7,8-dihydronaphthalene in the intracellular. 1-nitro-7-hydroxy-8-glutathionyl-7,8-dihydronaphthalene glutathione-lyase (epoxide-forming) (EC 2.5.1.18), encoded by Bma-gst-1 or Bma-gsto-3 or Bm17385 or Bm9963.
- 1-Nitronaphthalene-5,6-oxide + glutathione <-> 1-Nitro-5-hydroxy-6-glutathionyl-5,6-dihydronaphthalene in the intracellular. 1-nitro-5-hydroxy-6-glutathionyl-5,6-dihydronaphthalene glutathione-lyase (epoxide-forming) (EC 2.5.1.18), encoded by Bma-gst-1 or Bma-gsto-3 or Bm17385 or Bm9963.
- 1-Nitronaphthalene-5,6-oxide + glutathione <-> 1-Nitro-5-glutathionyl-6-hydroxy-5,6-dihydronaphthalene in the intracellular. 1-nitro-5-glutathionyl-6-hydroxy-5,6-dihydronaphthalene glutathione-lyase (epoxide-forming) (EC 2.5.1.18), encoded by Bma-gst-1 or Bma-gsto-3 or Bm17385 or Bm9963.
- glutathione + aflatoxin B1 exo-8,9-epoxide <-> Aflatoxin B1exo-8,9-epoxide-GSH in the intracellular. glutathione-S-transferase (EC 2.5.1.18), encoded by Bma-gst-1 or Bma-gsto-3 or Bm17385 or Bm9963.
- H2O + 7,8-Dihydro-7-hydroxy-8-S-glutathionyl-benzo[a]pyrene <-> Benzo[a]pyrene-7,8-diol + glutathione in the intracellular. 7,8-dihydro-7-hydroxy-8-S-glutathionyl-benzo[a]pyrene hydrolase (EC 2.5.1.18), encoded by Bma-gst-1 or Bma-gsto-3 or Bm17385 or Bm9963.
- H2O + Benzo[a]pyrene-7,8-oxide <-> Benzo[a]pyrene-7,8-diol in the intracellular. benzo[a]pyrene-7,8-oxide hydrolase (EC 3.3.2.9), encoded by Bm6095.
- glutathione + Benzo[a]pyrene-4,5-oxide <-> 4,5-Dihydro-4-hydroxy-5-S-glutathionyl-benzo[a]pyrene in the intracellular. 4,5-dihydro-4-hydroxy-5-S-glutathionyl-benzo[a]pyrene glutathione-lyase (epoxide-forming) (EC 2.5.1.18), encoded by Bma-gst-1 or Bma-gsto-3 or Bm17385 or Bm9963.
- (1S,2R)-Naphthalene 1,2-oxide + glutathione <-> (1S)-Hydroxy-(2S)-glutathionyl-1,2-dihydronaphthalene in the intracellular. (1S)-hydroxy-(2S)-glutathionyl-1,2-dihydronaphthalene glutathione-lyase (epoxide-forming) (EC 2.5.1.18), encoded by Bma-gst-1 or Bma-gsto-3 or Bm17385 or Bm9963.
- (1S,2R)-Naphthalene 1,2-oxide + glutathione <-> (1R)-Glutathionyl-(2R)-hydroxy-1,2-dihydronaphthalene in the intracellular. (1R)-glutathionyl-(2R)-hydroxy-1,2-dihydronaphthalene glutathione-lyase (epoxide-forming) (EC 2.5.1.18), encoded by Bma-gst-1 or Bma-gsto-3 or Bm17385 or Bm9963.
- (1R,2S)-naphthalene 1,2-oxide + glutathione <-> (1R)-Hydroxy-(2R)-glutathionyl-1,2-dihydronaphthalene in the intracellular. (1R)-hydroxy-(2R)-glutathionyl-1,2-dihydronaphthalene glutathione-lyase (epoxide-forming) (EC 2.5.1.18), encoded by Bma-gst-1 or Bma-gsto-3 or Bm17385 or Bm9963.
- H(+) + UDP + Urochloralic acid <-> 2,2,2-trichloroethanol + UDP-alpha-D-glucuronate(3-) in the intracellular. UDP-glucuronate beta-D-glucuronosyltransferase (EC 2.4.1.17), encoded by Bm17378.
- H2O + 2,2,2-trichloroethanol + NAD(+) <-> H(+) + NADH(2-) + chloral hydrate in the intracellular. trichloroethanol:NAD+ oxidoreductase (EC 1.1.1.1), encoded by Bm4674.
- H(+) + 4-(Methylnitrosamino)-1-(3-pyridyl)-1-butanol glucuronide + UDP <-> 4-(Methylnitrosamino)-1-(3-pyridyl)-1-butanol + UDP-alpha-D-glucuronate(3-) in the intracellular. R09426 (EC 2.4.1.17), encoded by Bm17378.
- UDP + NNAL-N-glucuronide <-> 4-(Methylnitrosamino)-1-(3-pyridyl)-1-butanol + UDP-alpha-D-glucuronate(3-) in the intracellular. R09427 (EC 2.4.1.17), encoded by Bm17378.
- H2O + Bromobenzene-3,4-oxide <-> Bromobenzene-3,4-dihydrodiol in the intracellular. bromobenzene-3,4-oxide hydrolase (EC 3.3.2.9), encoded by Bm6095.
- H2O + Bromobenzene-2,3-oxide <-> Bromobenzene-2,3-dihydrodiol in the intracellular. bromobenzene-2,3-oxide hydrolase (EC 3.3.2.9), encoded by Bm6095.
- H2O + 1-Nitronaphthalene-5,6-oxide <-> 1-Nitro-5,6-dihydroxy-dihydronaphthalene in the intracellular. 1-nitronaphthalene-5,6-oxide hydrolase (EC 3.3.2.9), encoded by Bm6095.
- H2O + aflatoxin B1 exo-8,9-epoxide <-> aflatoxin B1 8,9-dihydrodiol in the intracellular. epoxide hydrolase (EC 3.3.2.9), encoded by Bm6095.
- H2O + 1a,11b-Dihydro-4,9-dimethylbenz[a]anthra[3,4-b]oxirene <-> trans-3,4-Dihydro-3,4-dihydroxy-7,12-dimethylbenz[a]anthracene in the intracellular. microsomal epoxide hydrolase (EC 3.3.2.9), encoded by Bm6095.
- 7,12-Dimethylbenz[a]anthracene 5,6-oxide + H2O <-> trans-5,6-Dihydro-5,6-dihydroxy-7,12-dimethylbenz[a]anthracene in the intracellular. microsomal epoxide hydrolase (EC 3.3.2.9), encoded by Bm6095.
- H2O + (1R,2S)-naphthalene 1,2-oxide <-> (1R,2S)-1,2-dihydronaphthalene-1,2-diol in the intracellular. (1R,2S)-naphthalene 1,2-oxide hydrolase (EC 3.3.2.9), encoded by Bm6095.
- H2O + (1S,2R)-Naphthalene 1,2-oxide <-> (1R,2S)-1,2-dihydronaphthalene-1,2-diol in the intracellular. (1S,2R)-naphthalene 1,2-oxide hydrolase (EC 3.3.2.9), encoded by Bm6095.